Organism: Paenimyroides ummariense. Proteins placed by automatic annotation (unreviewed entries).

Sub-pathway: AMP from IMP
Step 1 of 2: adenylosuccinate synthase (EC 6.3.4.4). Genes: purA (SAMN05421741_104138, A0A1I4YEK0)
  IMP + L-aspartate + GTP = N(6)-(1,2-dicarboxyethyl)-AMP + GDP + phosphate + 2 H(+) [RHEA:15753]
Step 2 of 2: adenylosuccinate lyase (EC 4.3.2.2). Genes: SAMN05421741_11478 (A0A1I5D597)
  N(6)-(1,2-dicarboxyethyl)-AMP = fumarate + AMP [RHEA:16853]
  (2S)-2-[5-amino-1-(5-phospho-beta-D-ribosyl)imidazole-4-carboxamido]succinate = 5-amino-1-(5-phospho-beta-D-ribosyl)imidazole-4-carboxamide + fumarate [RHEA:23920]

Pathway: AMP biosynthesis via de novo pathway (purine metabolism) in Paenimyroides ummariense.
